Adenosylcobalamin biosynthesis in Phytopseudomonas daroniae

Class: Cofactor biosynthesis. Proteins placed by automatic annotation (unreviewed entries).

Sub-pathway: precorrin-2 from uroporphyrinogen III
Step 1 of 1: uroporphyrinogen-III C-methyltransferase (EC 2.1.1.107); precorrin-2 dehydrogenase (EC 1.3.1.76); sirohydrochlorin ferrochelatase (EC 4.99.1.4). Genes: cobA (DNK06_13580, A0A4Q9QJW6)
  uroporphyrinogen III + 2 S-adenosyl-L-methionine = precorrin-2 + 2 S-adenosyl-L-homocysteine + H(+) [RHEA:32459]
  precorrin-2 + NAD(+) = sirohydrochlorin + NADH + 2 H(+) [RHEA:15613]
  siroheme + 2 H(+) = sirohydrochlorin + Fe(2+) [RHEA:24360]

Sub-pathway: cob(II)yrinate a,c-diamide from precorrin-2 (aerobic route)
Step 9 of 10: hydrogenobyrinic acid a,c-diamide synthase (glutamine-hydrolyzing) (EC 6.3.5.9). Genes: cobB (DNK06_05800, A0A4Q9QR24)
  hydrogenobyrinate + 2 L-glutamine + 2 ATP + 2 H2O = hydrogenobyrinate a,c-diamide + 2 L-glutamate + 2 ADP + 2 phosphate + 2 H(+) [RHEA:12544]

Sub-pathway: adenosylcobalamin from cob(II)yrinate a,c-diamide
Step 2 of 7: corrinoid adenosyltransferase (EC 2.5.1.17). Genes: DNK06_04545 (A0A4Q9QQD8), cobO (DNK06_05805, A0A4Q9QRQ3)
  2 cob(II)yrinate a,c diamide + reduced [electron-transfer flavoprotein] + 2 ATP = 2 adenosylcob(III)yrinate a,c-diamide + 2 triphosphate + oxidized [electron-transfer flavoprotein] + 3 H(+) [RHEA:11528]
  2 cob(II)alamin + reduced [electron-transfer flavoprotein] + 2 ATP = 2 adenosylcob(III)alamin + 2 triphosphate + oxidized [electron-transfer flavoprotein] + 3 H(+) [RHEA:28671]
Step 5 of 7: adenosylcobinamide-phosphate guanylyltransferase (EC 2.7.7.62); adenosylcobinamide kinase (EC 2.7.1.156). Genes: DNK06_05775 (A0A4Q9QPI1)
  adenosylcob(III)inamide phosphate + GTP + H(+) = adenosylcob(III)inamide-GDP + diphosphate [RHEA:22712]
  adenosylcob(III)inamide + GTP = adenosylcob(III)inamide phosphate + GDP + H(+) [RHEA:15765]
  adenosylcob(III)inamide + ATP = adenosylcob(III)inamide phosphate + ADP + H(+) [RHEA:15769]
Step 7 of 7: adenosylcobinamide-GDP ribazoletransferase (EC 2.7.8.26). Genes: cobS (DNK06_05760, A0A4Q9QQJ9)
  alpha-ribazole + adenosylcob(III)inamide-GDP = adenosylcob(III)alamin + GMP + H(+) [RHEA:16049]
  alpha-ribazole 5'-phosphate + adenosylcob(III)inamide-GDP = adenosylcob(III)alamin 5'-phosphate + GMP + H(+) [RHEA:23560]

Not placed at a step:
Member: threonine-phosphate decarboxylase (EC 4.1.1.81). Genes: DNK06_05785 (A0A4Q9QQP0)
  O-phospho-L-threonine + H(+) = (R)-1-aminopropan-2-yl phosphate + CO2 [RHEA:11492]
Other members. Genes: DNK06_07025 (A0A4Q9QNH1), cobM (DNK06_07655, A0A4Q9QNS3), cobD (DNK06_05790, A0A4Q9QP93), DNK06_07040 (A0A4Q9QPJ6), cobJ (DNK06_07050, A0A4Q9QPW0), cobQ (DNK06_05780, A0A4Q9QQB7), DNK06_07030 (A0A4V2KAZ5), DNK06_07045 (A0A4V2KB13)
